Malonyl-CoA biosynthesis in Anaeromyxobacter dehalogenans 2CP-1

Class: Lipid metabolism. Proteins placed by automatic annotation (unreviewed entries).

Sub-pathway: malonyl-CoA from acetyl-CoA
Step 1 of 1: biotin carboxylase (EC 6.3.4.14). Genes: A2cp1_0684 (B8JD13)
  N(6)-biotinyl-L-lysyl-[protein] + hydrogencarbonate + ATP = N(6)-carboxybiotinyl-L-lysyl-[protein] + ADP + phosphate + H(+) [RHEA:13501]
Step 1 of 1: acetyl-CoA carboxytransferase (EC 2.1.3.15). Genes: accA (A2cp1_2441, B8JBF2), accD (A2cp1_2699, B8JDI7)
  N(6)-carboxybiotinyl-L-lysyl-[protein] + acetyl-CoA = N(6)-biotinyl-L-lysyl-[protein] + malonyl-CoA [RHEA:54728]
